Vesicle trafficking > ER export trafficking > Coat protein II (COPII) coatomer machinery > coat protein recruiting > small GTPase (Sar1)
Micromonas commoda, MapMan bin assignment (PLAZA 5.0)

Identifier: 22.1.1.2.1
Parent bin: Vesicle trafficking > ER export trafficking > Coat protein II (COPII) coatomer machinery > coat protein recruiting

Genes assigned to this bin (1):
- MCO12G265
